Pathway: Galactose metabolism - Thiorhodovibrio frisius
KEGG pathway tfri00052
Organism: Thiorhodovibrio frisius (Prokaryotes > Bacteria > other Gammaproteobacteria > Thiorhodovibrio)
Derived from the reference map by orthology, which does not show that the pathway is active here.
Only part of this genome's gene assignments is listed here.
Class: Metabolism > Carbohydrate metabolism

Reactions:
* UDP-alpha-D-galactose <=> UDP-glucose. UDP-glucose <=> UDP-alpha-D-galactose (R00291, EC 5.1.3.2). Catalysed by UDP-glucose 4-epimerase: galE_1 (Thiofri_00704), rmlB (Thiofri_04836).
* D-Tagatose 6-phosphate <=> D-Tagatose 1,6-bisphosphate. D-Tagatose 6-phosphate + ATP <=> D-Tagatose 1,6-bisphosphate + ADP (R03236, EC 2.7.1.11). Catalysed by ATP-dependent phosphofructokinase / diphosphate-dependent phosphofructokinase: pfp (Thiofri_04439).
* alpha-D-Glucose <=> alpha-D-Glucose 6-phosphate. ATP + alpha-D-Glucose <=> ADP + alpha-D-Glucose 6-phosphate (R01786, EC 2.7.1.2). Catalysed by glucokinase: glk (Thiofri_00839).
* D-Glucose 1-phosphate <=> UDP-glucose. UTP + D-Glucose 1-phosphate <=> Diphosphate + UDP-glucose (R00289, EC 2.7.7.9). Catalysed by UTP--glucose-1-phosphate uridylyltransferase: gtaB (Thiofri_03771).
* D-Glucose 1-phosphate <=> alpha-D-Glucose 6-phosphate (R00959, EC 5.4.2.2). Catalysed by phosphoglucomutase: pgm (Thiofri_04591); phosphomannomutase / phosphoglucomutase: algC (Thiofri_00721).
